# Cellular respiration > oxidative phosphorylation > cytochrome c oxidase complex > accessory assembly components > component COX14

Organism: Oryza sativa ssp. japonica
Source: MapMan bin assignment (PLAZA 5.0)

Genes assigned to this bin (1):
- LOC112938275 (uncharacterized LOC112938275)

Identifier: 2.4.5.2.2
Parent bin: Cellular respiration > oxidative phosphorylation > cytochrome c oxidase complex > accessory assembly components
